Organism: Lactuca sativa
Source: MapMan bin assignment (PLAZA 5.0)

Genes assigned to this bin (1):
- Lsat_1_v5_gn_9_4341

MapMan bin: External stimuli response > pathogen > defense mechanisms > systemic acquired resistance (SAR) > pipecolic acid metabolism > pipecolate oxidase (SOX)
Identifier: 26.9.3.1.5.4
Parent bin: External stimuli response > pathogen > defense mechanisms > systemic acquired resistance (SAR) > pipecolic acid metabolism
